Sulfate assimilation in Chaetops frenatus

Class: Sulfur metabolism. Proteins placed by automatic annotation (unreviewed entries).

Other members. Genes: Papss2 (CHAFRE_R12125, A0A7L3DZK1)
